Organism: Acinetobacter populi. Proteins placed by automatic annotation (unreviewed entries).

Member: trehalose-phosphatase (EC 3.1.3.12). Genes: CAP51_00955 (A0A1Z9Z1C6)
  alpha,alpha-trehalose 6-phosphate + H2O = alpha,alpha-trehalose + phosphate [RHEA:23420]

Pathway: trehalose biosynthesis (glycan biosynthesis) in Acinetobacter populi.
